Pyridoxine 5'-phosphate biosynthesis in Podilymbus podiceps

Class: Cofactor biosynthesis. Proteins placed by automatic annotation (unreviewed entries).

Sub-pathway: pyridoxine 5'-phosphate from D-erythrose 4-phosphate
Step 3 of 5: phosphoserine transaminase (EC 2.6.1.52). Genes: Psat1 (PODPOD_R14547, A0A7L0T0V9)
  O-phospho-L-serine + 2-oxoglutarate = 3-phosphooxypyruvate + L-glutamate [RHEA:14329]
